Tetrahydrofolate interconversion in Oceanibaculum indicum P24

Class: One-carbon metabolism. Proteins placed by automatic annotation (unreviewed entries).

Member: glycine hydroxymethyltransferase (EC 2.1.2.1); D-alanine 2-hydroxymethyltransferase (EC 2.1.2.7). Genes: glyA (P24_05034, K2KK48)
  (6R)-5,10-methylene-5,6,7,8-tetrahydrofolate + glycine + H2O = (6S)-5,6,7,8-tetrahydrofolate + L-serine [RHEA:15481]
  (6R)-5,10-methylene-5,6,7,8-tetrahydrofolate + D-alanine + H2O = 2-methylserine + (6S)-5,6,7,8-tetrahydrofolate [RHEA:10064]
Member: methylenetetrahydrofolate reductase (NADH) (EC 1.5.1.54); methylenetetrahydrofolate reductase [NAD(P)H] (EC 1.5.1.20). Genes: P24_06197 (K2KJ72)
  (6S)-5-methyl-5,6,7,8-tetrahydrofolate + NAD(+) = (6R)-5,10-methylene-5,6,7,8-tetrahydrofolate + NADH + H(+) [RHEA:19821]
Member: formate--tetrahydrofolate ligase (EC 6.3.4.3). Genes: fhs (P24_16597, K2J3G7)
  (6S)-5,6,7,8-tetrahydrofolate + formate + ATP = (6R)-10-formyltetrahydrofolate + ADP + phosphate [RHEA:20221]
Member: methylenetetrahydrofolate dehydrogenase (NADP(+)) (EC 1.5.1.5); methenyltetrahydrofolate cyclohydrolase (EC 3.5.4.9). Genes: folD (P24_06177, K2J2W6)
  (6R)-5,10-methylene-5,6,7,8-tetrahydrofolate + NADP(+) = (6R)-5,10-methenyltetrahydrofolate + NADPH [RHEA:22812]
  (6R)-5,10-methenyltetrahydrofolate + H2O = (6R)-10-formyltetrahydrofolate + H(+) [RHEA:23700]
